Secondary metabolism > terpenoids > carotenoid biosynthesis > carotenes > phytoene synthase (PSY)
Anthoceros agrestis, MapMan bin assignment (PLAZA 5.0)

Identifier: 9.1.6.1.1
Parent bin: Secondary metabolism > terpenoids > carotenoid biosynthesis > carotenes

Genes assigned to this bin (1):
- AagrBONN_evm.TU.Sc2ySwM_117.4084
